Organism: Nocardiopsis sinuspersici. Proteins placed by automatic annotation (unreviewed entries).

Sub-pathway: IMP from hypoxanthine
Step 1 of 1: hypoxanthine phosphoribosyltransferase (EC 2.4.2.8). Genes: NOSIN_24460 (A0A1V3C757)
  GMP + diphosphate = guanine + 5-phospho-alpha-D-ribose 1-diphosphate [RHEA:25424]
  IMP + diphosphate = hypoxanthine + 5-phospho-alpha-D-ribose 1-diphosphate [RHEA:17973]

Pathway: IMP biosynthesis via salvage pathway (purine metabolism) in Nocardiopsis sinuspersici.
